Lipoprotein biosynthesis (diacylglyceryl transfer) in Pseudarthrobacter phenanthrenivorans Sphe3

Class: Protein modification. Proteins placed by automatic annotation (unreviewed entries).

Member: phosphatidylglycerol--prolipoprotein diacylglyceryl transferase (EC 2.5.1.145). Genes: lgt (Asphe3_16700, F0MAG3)
  L-cysteinyl-[prolipoprotein] + a 1,2-diacyl-sn-glycero-3-phospho-(1'-sn-glycerol) = an S-1,2-diacyl-sn-glyceryl-L-cysteinyl-[prolipoprotein] + sn-glycerol 1-phosphate + H(+) [RHEA:56712]
